One subsystem of Path2Models BMID000000141109, a genome-scale metabolic model of Sulcia muelleri (strain DMIN): 3 reactions and 2 genes.
The model assigns no subsystems; reactions are grouped by the KEGG pathway of their KEGG reaction, so a group may be only a fragment of its pathway. Arrows are two-way because the pipeline did not curate directions.

reaction | equation | compartment | EC | gene rule | PMID
L-Valine:2-oxoglutarate aminotransferase | 3-methyl-2-oxobutanoate + L-glutamate ⇌ L-valine zwitterion + 2-oxoglutarate | intracellular | 2.6.1.42, 2.6.1.6 | DMIN_00940 or MetaCyc_GH69_94_MONOMER | -
L-Isoleucine:2-oxoglutarate aminotransferase | 2-oxoglutarate + L-isoleucine zwitterion ⇌ (S)-3-methyl-2-oxovalerate + L-glutamate | intracellular | 2.6.1.42, 2.6.1.67 | DMIN_00940 or MetaCyc_GH69_94_MONOMER | -
L-Leucine:2-oxoglutarate aminotransferase | 4-methyl-2-oxopentanoate + L-glutamate ⇌ L-leucine zwitterion + 2-oxoglutarate | intracellular | 2.6.1.42, 2.6.1.6, 2.6.1.67 | DMIN_00940 or MetaCyc_GH69_94_MONOMER | -

Genes: DMIN_00940, MetaCyc_GH69_94_MONOMER

Subsystem: Glucosinolate biosynthesis